A KEGG organism pathway
Organism: Caldinitratiruptor microaerophilus (Prokaryotes > Bacteria > Clostridia > Caldinitratiruptor)
Derived from the reference map by orthology, which does not show that the pathway is active here.

## Reaction sequence 1
1. L-Aspartate => 4-Phospho-L-aspartate. ATP + L-Aspartate <=> ADP + 4-Phospho-L-aspartate (R00480, EC 2.7.2.4). Catalysed by aspartate kinase: caldi_05160, caldi_11870.
2. 4-Phospho-L-aspartate => L-Aspartate 4-semialdehyde. L-Aspartate 4-semialdehyde + Orthophosphate + NADP+ <=> 4-Phospho-L-aspartate + NADPH + H+ (R02291, EC 1.2.1.11). Catalysed by aspartate-semialdehyde dehydrogenase: asd (caldi_05150).
3. L-Aspartate 4-semialdehyde => (2S,4S)-4-Hydroxy-2,3,4,5-tetrahydrodipicolinate. L-Aspartate 4-semialdehyde + Pyruvate <=> (2S,4S)-4-Hydroxy-2,3,4,5-tetrahydrodipicolinate + H2O (R10147, EC 4.3.3.7). Catalysed by 4-hydroxy-tetrahydrodipicolinate synthase: dapA (caldi_05170).
4. (2S,4S)-4-Hydroxy-2,3,4,5-tetrahydrodipicolinate => 2,3,4,5-Tetrahydrodipicolinate. 2,3,4,5-Tetrahydrodipicolinate + NAD+ + H2O <=> (2S,4S)-4-Hydroxy-2,3,4,5-tetrahydrodipicolinate + NADH + H+ (R04198, EC 1.17.1.8). Catalysed by 4-hydroxy-tetrahydrodipicolinate reductase: dapB (caldi_05120). Alternatively: 2,3,4,5-Tetrahydrodipicolinate + NADP+ + H2O <=> (2S,4S)-4-Hydroxy-2,3,4,5-tetrahydrodipicolinate + NADPH + H+ (R04199, EC 1.17.1.8). Catalysed by 4-hydroxy-tetrahydrodipicolinate reductase: dapB.
5. 2,3,4,5-Tetrahydrodipicolinate <=> LL-2,6-Diaminoheptanedioate. LL-2,6-Diaminoheptanedioate + 2-Oxoglutarate <=> 2,3,4,5-Tetrahydrodipicolinate + L-Glutamate + H2O (R07613, EC 2.6.1.83). Catalysed by LL-diaminopimelate aminotransferase: dapL (caldi_17550), caldi_24380.
6. LL-2,6-Diaminoheptanedioate <=> meso-2,6-Diaminoheptanedioate (R02735, EC 5.1.1.7). Catalysed by diaminopimelate epimerase: dapF (caldi_17560).
7. meso-2,6-Diaminoheptanedioate => L-Lysine. meso-2,6-Diaminoheptanedioate <=> L-Lysine + CO2 (R00451, EC 4.1.1.20). Catalysed by diaminopimelate decarboxylase: lysA (caldi_10510).

## Reaction sequence 2 (genes listed for only part of it)
1. L-Aspartate => 4-Phospho-L-aspartate. Reaction R00480 (caldi_05160, caldi_11870), as in step 1 of reaction sequence 1.
2. 4-Phospho-L-aspartate => L-Aspartate 4-semialdehyde. Reaction R02291 (asd), as in step 2 of reaction sequence 1.
3. L-Aspartate 4-semialdehyde => (2S,4S)-4-Hydroxy-2,3,4,5-tetrahydrodipicolinate. Reaction R10147 (dapA), as in step 3 of reaction sequence 1.
4. (2S,4S)-4-Hydroxy-2,3,4,5-tetrahydrodipicolinate => 2,3,4,5-Tetrahydrodipicolinate. Reaction R04198 (dapB), as in step 4 of reaction sequence 1. Alternatively: Reaction R04199 (dapB), as in step 4 of reaction sequence 1.
5. 2,3,4,5-Tetrahydrodipicolinate => N-Succinyl-2-L-amino-6-oxoheptanedioate. Reaction R04365. No gene is listed for this step.
6. N-Succinyl-2-L-amino-6-oxoheptanedioate <=> N-Succinyl-LL-2,6-diaminoheptanedioate. N-Succinyl-LL-2,6-diaminoheptanedioate + 2-Oxoglutarate <=> N-Succinyl-2-L-amino-6-oxoheptanedioate + L-Glutamate (R04475, EC 2.6.1.17). Catalysed by acetylornithine/N-succinyldiaminopimelate aminotransferase: argD_2 (caldi_23990).
7. N-Succinyl-LL-2,6-diaminoheptanedioate => LL-2,6-Diaminoheptanedioate. N-Succinyl-LL-2,6-diaminoheptanedioate + H2O <=> Succinate + LL-2,6-Diaminoheptanedioate (R02734, EC 3.5.1.18). Catalysed by succinyl-diaminopimelate desuccinylase: argE (caldi_03730).
8. LL-2,6-Diaminoheptanedioate <=> meso-2,6-Diaminoheptanedioate. Reaction R02735 (dapF), as in step 6 of reaction sequence 1.
9. meso-2,6-Diaminoheptanedioate => L-Lysine. Reaction R00451 (lysA), as in step 7 of reaction sequence 1.

## Further reactions
- L-2-Amino-6-oxoheptanedioate <=> meso-2,6-Diaminoheptanedioate. meso-2,6-Diaminoheptanedioate + NADP+ + H2O <=> L-2-Amino-6-oxoheptanedioate + Ammonia + NADPH + H+ (R02755, EC 1.4.1.16). Catalysed by diaminopimelate dehydrogenase: caldi_23920.
- meso-2,6-Diaminoheptanedioate => UDP-N-acetylmuramoyl-L-alanyl-gamma-D-glutamyl-meso-2,6-diaminopimelate. ATP + UDP-N-acetylmuramoyl-L-alanyl-D-glutamate + meso-2,6-Diaminoheptanedioate <=> ADP + Orthophosphate + UDP-N-acetylmuramoyl-L-alanyl-gamma-D-glutamyl-meso-2,6-diaminopimelate (R02788, EC 6.3.2.13). Catalysed by UDP-N-acetylmuramoyl-L-alanyl-D-glutamate--2,6-diaminopimelate ligase: murE (caldi_18510).
- UDP-N-acetylmuramoyl-L-alanyl-gamma-D-glutamyl-meso-2,6-diaminopimelate => UDP-N-acetylmuramoyl-L-alanyl-D-glutamyl-6-carboxy-L-lysyl-D-alanyl-D-alanine. ATP + UDP-N-acetylmuramoyl-L-alanyl-gamma-D-glutamyl-meso-2,6-diaminopimelate + D-Alanyl-D-alanine <=> ADP + Orthophosphate + UDP-N-acetylmuramoyl-L-alanyl-D-glutamyl-6-carboxy-L-lysyl-D-alanyl-D-alanine (R04617, EC 6.3.2.10). Catalysed by UDP-N-acetylmuramoyl-tripeptide--D-alanyl-D-alanine ligase: murF (caldi_18500).
- L-Homoserine <=> L-Aspartate 4-semialdehyde. L-Homoserine + NAD+ <=> L-Aspartate 4-semialdehyde + NADH + H+ (R01773, EC 1.1.1.3). Catalysed by homoserine dehydrogenase: caldi_22950.
- L-Homoserine <=> L-Aspartate 4-semialdehyde. L-Homoserine + NADP+ <=> L-Aspartate 4-semialdehyde + NADPH + H+ (R01775, EC 1.1.1.3). Catalysed by homoserine dehydrogenase: caldi_22950.

This pathway is Lysine biosynthesis - Caldinitratiruptor microaerophilus.
KEGG pathway cmic00300
Class: Metabolism > Amino acid metabolism

## Modules complete in this genome
- Lysine biosynthesis, DAP dehydrogenase pathway, aspartate => lysine (M00526)
- Lysine biosynthesis, DAP aminotransferase pathway, aspartate => lysine (M00527)
